# Oxidative phosphorylation - Methanohalophilus halophilus
KEGG pathway mhaz00190
Organism: Methanohalophilus halophilus (Prokaryotes > Archaea > Methanobacteriota > Methanohalophilus)
The steps and any description are KEGG's general ones. This genome's genes are matched to them by orthology.
Class: Metabolism > Energy metabolism

## Reactions
Succinate + Quinone => Fumarate + Hydroquinone. Quinone + Succinate <=> Hydroquinone + Fumarate (R02164, EC 1.3.5.1). Catalysed by succinate dehydrogenase flavoprotein subunit: BHR79_10065; succinate dehydrogenase iron-sulfur subunit: BHR79_10060.

## Other genes on the map
BHR79_08100: hypothetical protein [K02275; EC 7.1.1.9]
BHR79_06460: ATP synthase subunit A [K02117; EC 7.1.2.2, 7.2.2.1]
BHR79_06465: ATP synthase subunit B [K02118]
BHR79_06450: ATP synthase A1 subunit C [K02119]
BHR79_06470: V-type ATP synthase subunit D [K02120]
BHR79_06445: V-type ATP synthase subunit E [K02121]
BHR79_06455: V-type ATP synthase subunit F [K02122]
BHR79_06430: ATP synthase archaeal subunit H [K02107]
BHR79_06435: V-type ATP synthase subunit I [K02123]
BHR79_06440: V-type ATP synthase subunit K [K02124]
BHR79_06975: inorganic pyrophosphatase [K01507; EC 3.6.1.1]
BHR79_09880: polyphosphate kinase 1 [K00937; EC 2.7.4.1]

## Modules complete in this genome
V/A-type ATPase, prokaryotes (M00159)
